Pathway: Sulfur relay system - Bathycoccus prasinos
KEGG pathway bpg04122
Organism: Bathycoccus prasinos (Eukaryotes > Plants > Green algae > Mamiellophyceae)
The steps and any description are KEGG's general ones. This genome's genes are matched to them by orthology.
Class: Genetic Information Processing > Folding, sorting and degradation

Interactions and regulation (reference wiring, genes placed by orthology):
  Key: -> activation, -| inhibition, => induced expression, =| repressed expression, --- binding, -+- dissociation, ..> indirect effect, -/- lost interaction, ... state change.
  Bathy09g02360 [iscS]/Bathy10g00910 [iscS] -> Bathy09g03010 [TST]
  Bathy09g03010 [TST] -> Bathy13g02860 [MOCS3]
  Bathy09g02360 [iscS]/Bathy10g00910 [iscS] -> Bathy13g02860 [MOCS3]
  Bathy06g00080 [MOCS2B] --- Bathy13g02860 [MOCS3]; Bathy09g02710 [MOCS2A]

Genes:
  Bathy09g02360: cysteine desulfurase [K04487; EC 2.8.1.7]
  Bathy10g00910: cysteine desulfurase [K04487; EC 2.8.1.7]
  Bathy09g03010: 3-mercaptopyruvate sulfurtransferase [K01011; EC 2.8.1.1, 2.8.1.2]
  Bathy13g02860: molybdenum cofactor biosynthetic protein [K11996; EC 2.7.7.80, 2.8.1.11]
  Bathy09g02710: hypothetical protein [K21232]
  Bathy06g00080: molybdenum cofactor synthesis protein 2 large subunit [K03635; EC 2.8.1.12]
  Bathy14g02080: molybdenum cofactor biosynthesis protein
